# Monobactam biosynthesis - Arcobacter suis
KEGG pathway asui00261
Organism: Arcobacter suis (Prokaryotes > Bacteria > Campylobacterota > Arcobacter)
Derived from the reference map by orthology, which does not show that the pathway is active here.
Class: Metabolism > Biosynthesis of other secondary metabolites

Reactions:
L-Aspartate => 4-Phospho-L-aspartate. ATP + L-Aspartate <=> ADP + 4-Phospho-L-aspartate (R00480, EC 2.7.2.4). Catalysed by aspartate kinase: lysC (ASUIS_1306).
Sulfate => Adenylyl sulfate. ATP + Sulfate <=> Diphosphate + Adenylyl sulfate (R00529, EC 2.7.7.4). Catalysed by sulfate adenylyltransferase subunit 1: cysN (ASUIS_2602); sulfate adenylyltransferase subunit 2: cysD (ASUIS_2601).
Pyruvate + L-Aspartate 4-semialdehyde => (2S,4S)-4-Hydroxy-2,3,4,5-tetrahydrodipicolinate. L-Aspartate 4-semialdehyde + Pyruvate <=> (2S,4S)-4-Hydroxy-2,3,4,5-tetrahydrodipicolinate + H2O (R10147, EC 4.3.3.7). Catalysed by 4-hydroxy-tetrahydrodipicolinate synthase: dapA (ASUIS_1700).
(2S,4S)-4-Hydroxy-2,3,4,5-tetrahydrodipicolinate => 2,3,4,5-Tetrahydrodipicolinate. 2,3,4,5-Tetrahydrodipicolinate + NAD+ + H2O <=> (2S,4S)-4-Hydroxy-2,3,4,5-tetrahydrodipicolinate + NADH + H+ (R04198, EC 1.17.1.8). Catalysed by 4-hydroxy-tetrahydrodipicolinate reductase: dapB (ASUIS_2353).
(2S,4S)-4-Hydroxy-2,3,4,5-tetrahydrodipicolinate => 2,3,4,5-Tetrahydrodipicolinate. 2,3,4,5-Tetrahydrodipicolinate + NADP+ + H2O <=> (2S,4S)-4-Hydroxy-2,3,4,5-tetrahydrodipicolinate + NADPH + H+ (R04199, EC 1.17.1.8). Catalysed by 4-hydroxy-tetrahydrodipicolinate reductase: dapB.
(S)-4-Hydroxymandelate => 4-Hydroxyphenylglyoxylate. (S)-4-Hydroxymandelate + Oxygen <=> 4-Hydroxyphenylglyoxylate + Hydrogen peroxide (R06633, EC 1.1.3.46). Catalysed by 4-hydroxymandelate oxidase: ASUIS_0518.

Other genes on the map:
asd (ASUIS_2049): aspartate-semialdehyde dehydrogenase [K00133; EC 1.2.1.11]
